Nitrate reduction (assimilation) in Aquimixticola soesokkakensis

Class: Nitrogen metabolism. Proteins placed by automatic annotation (unreviewed entries).

Other members. Genes: nasD_2 (AQS8620_02197, A0A1Y5T347)
